Organism: Eragrostis curvula
Source: MapMan bin assignment (PLAZA 5.0)

Genes assigned to this bin (1):
- EJB05_18110

MapMan bin: Protein biosynthesis > ribosome biogenesis > large ribosomal subunit (LSU) > LSU proteome > component RPL5
Identifier: 17.1.2.1.3
Parent bin: Protein biosynthesis > ribosome biogenesis > large ribosomal subunit (LSU) > LSU proteome
